# Xenorhabdus griffiniae Kalro

Carbohydrate-active enzymes of this genome, by CAZy family (locus or protein name [GenBank protein]).
Taxonomy ID: 351672
Lineage: cellular organisms; Bacteria; Pseudomonadati; Pseudomonadota; Gammaproteobacteria; Enterobacterales; Morganellaceae; Xenorhabdus
Glycoside Hydrolases (GH) in 23 proteins; GlycosylTransferases (GT) in 31 proteins; Carbohydrate Esterases (CE) in 3 proteins; Auxiliary Activitys (AA) in 1 proteins; Carbohydrate-Binding Modules (CBM) in 5 proteins

GH1 (2): QL128_17455 (AscB) [WMV71891.1]; QL128_17300 [WMV71860.1]
GH3 (1): QL128_07695 (NagZ) [WMV73873.1]
GH13 (1): QL128_00520 (TreC) [WMV72590.1]
GH19 (1): QL128_18035 [WMV71992.1]
GH20 (1): QL128_13555 [WMV71211.1]
GH23 (4): QL128_05465 (MltF) [WMV73474.1]; QL128_09165 [WMV74135.1]; QL128_14620 (MltC) [WMV71395.1]; QL128_17390 (SltY) [WMV71878.1]
GH23+CBM50+CBM50 (1): QL128_15885 (MltD) [WMV71608.1]
GH24 (1): QL128_07425 [WMV73822.1]
GH73 (2): QL128_11605 (FlgJ) [WMV70866.1]; QL128_03010 [WMV73040.1]
GH77 (1): QL128_01745 (MalQ) [WMV72815.1]
GH102 (1): QL128_17985 (MltA) [WMV71986.1]
GH103 (1): QL128_10685 [WMV70703.1]
GH135 (1): QL128_00125 (AtpI) [WMV72524.1]
GHnc (2): QL128_14870 [WMV71441.1]; QL128_07660 (MltG) [WMV73866.1]
GT1 (1): QL128_05135 [WMV73418.1]
GT2 (4): QL128_07315 (PgaC) [WMV73804.1]; QL128_20640 [WMV72442.1]; QL128_02675 [WMV72980.1]; QL128_09255 (ArnC) [WMV74151.1]
GT4 (8): QL128_20630 [WMV72440.1]; QL128_20420 [WMV72400.1]; QL128_20655 [WMV72444.1]; QL128_20515 [WMV72417.1]; QL128_20625 [WMV72439.1]; QL128_20660 [WMV72445.1]; QL128_20505 [WMV72415.1]; QL128_20670 [WMV72447.1]
GT9 (3): QL128_20595 (RfaF) [WMV72433.1]; QL128_20620 (RfaQ) [WMV72438.1]; QL128_20600 (RfaC) [WMV72434.1]
GT19 (1): QL128_03245 (LpxB) [WMV73083.1]
GT26 (1): QL128_19660 (WecG) [WMV72273.1]
GT28 (1): QL128_04030 (MurG) [WMV73217.1]
GT30 (1): QL128_20635 (WaaA) [WMV72441.1]
GT35 (1): QL128_01750 (MalP) [WMV72816.1]
GT51 (3): QL128_04325 (MrcB) [WMV73272.1]; QL128_00295 (MrcA) [WMV72552.1]; QL128_02515 (MtgA) [WMV72951.1]
GT56 (1): QL128_19670 [WMV72275.1]
GT73 (1): QL128_20610 [WMV72436.1]
GT83 (1): QL128_09270 (ArnT) [WMV74154.1]
GT119 (2): QL128_04035 (FtsW) [WMV73218.1]; QL128_14050 (MrdB) [WMV71300.1]
GT120 (1): QL128_19665 (WzyE) [WMV72274.1]
GTnc (1): QL128_20665 [WMV72446.1]
CE4+GH153 (1): QL128_07320 (PgaB) [WMV73805.1]
CE9 (1): QL128_13575 (NagA) [WMV71215.1]
CE11 (1): QL128_04000 (LpxC) [WMV73211.1]
AA10 (1): QL128_07435 [WMV73824.1]
CBM48+GH13 (2): QL128_20560 [WMV72426.1]; QL128_13445 (PulA) [WMV71190.1]
CBM50 (2): QL128_10780 (MepM) [WMV70722.1]; QL128_03780 (NlpD) [WMV73173.1]